A KEGG organism pathway
Organism: Streptomyces nitrosporeus (Prokaryotes > Bacteria > Actinomycetota > Streptomyces)
The steps and any description are KEGG's general ones. This genome's genes are matched to them by orthology.

Reactions
* UDP-glucose => UDP-glucuronate. UDP-glucose + H2O + 2 NAD+ <=> UDP-glucuronate + 2 NADH + 2 H+ (R00286, EC 1.1.1.22). Catalysed by UDPglucose 6-dehydrogenase: CP967_20895.
* L-Ribulose 5-phosphate <=> D-Xylulose 5-phosphate (R05850, EC 5.1.3.4). Catalysed by L-ribulose-5-phosphate 4-epimerase: araD (CP967_00155).
* L-Galactose => L-Galactono-1,4-lactone. L-Galactose + NAD+ <=> L-Galactono-1,4-lactone + NADH + H+ (R07675, EC 1.1.1.122). Catalysed by D-threo-aldose 1-dehydrogenase: CP967_00780.
* D-Glucuronolactone <=> D-Glucarate. D-Glucuronolactone + NAD+ + 2 H2O <=> D-Glucarate + NADH + H+ (R02957, EC 1.2.1.3). Catalysed by aldehyde dehydrogenase (NAD+): CP967_27780, CP967_29125, CP967_12270, CP967_18910, CP967_19770.
* D-Glucarate <=> 5-Dehydro-4-deoxy-D-glucarate. D-Glucarate <=> 5-Dehydro-4-deoxy-D-glucarate + H2O (R02752, EC 4.2.1.40). Catalysed by glucarate dehydratase: CP967_27940.
* 5-Dehydro-4-deoxy-D-glucarate <=> 2,5-Dioxopentanoate. 5-Dehydro-4-deoxy-D-glucarate <=> 2,5-Dioxopentanoate + H2O + CO2 (R02279, EC 4.2.1.41). Catalysed by 5-dehydro-4-deoxyglucarate dehydratase: CP967_26770.
* 2,5-Dioxopentanoate <=> 2-Oxoglutarate. 2,5-Dioxopentanoate + NADP+ + H2O <=> 2-Oxoglutarate + NADPH + H+ (R00264, EC 1.2.1.3). Catalysed by aldehyde dehydrogenase (NAD+): CP967_27780, CP967_29125, CP967_12270, CP967_18910, CP967_19770.
* D-Glucarate <=> 2-Dehydro-3-deoxy-D-glucarate. D-Glucarate <=> 2-Dehydro-3-deoxy-D-glucarate + H2O (R08056, EC 4.2.1.40). Catalysed by glucarate dehydratase: CP967_27940.
* D-Galacturonate => D-Galactaro-1,5-lactone. D-Galacturonate + NAD+ <=> D-Galactaro-1,5-lactone + NADH + H+ (R10841, EC 1.1.1.203). Catalysed by uronate dehydrogenase: CP967_26765.

Compounds on the reference map, across all species
Pyruvate; 2-Oxoglutarate; UDP-glucose; Ascorbate; GDP-mannose; myo-Inositol; UDP-glucuronate; D-Glucuronate; D-Arabinose; D-Xylulose 5-phosphate; L-Arabinose; D-Galacturonate; 2,5-Dioxopentanoate; L-Arabinonate; D-Tagaturonate; UDP-D-galacturonate; 3-Dehydro-L-gulonate; D-Arabinono-1,4-lactone; 5-Dehydro-4-deoxy-D-glucarate; 2-Dehydro-3-deoxy-L-arabinonate; L-Gulonate; D-Glucarate; D-Arabinonate; D-Galactarate; L-Gulono-1,4-lactone; Monodehydroascorbate; L-Ribulose 5-phosphate; L-Arabinono-1,4-lactone; L-Galactono-1,4-lactone; 2-Hydroxy-3-oxopropanoate; Threonate; L-Galactose; GDP-L-galactose; D-Glucuronolactone; beta-D-Glucuronoside; 3-Dehydro-L-threonate; L-xylo-Hexulonolactone; L-Xylulose 5-phosphate; 2-Dehydro-3-deoxy-D-xylonate; 2-Dehydro-3-deoxy-D-glucarate; 1-Phospho-alpha-D-galacturonate; (4R,5S)-4,5,6-Trihydroxy-2,3-dioxohexanoate; D-Glucuronate 1-phosphate; L-Xylonate; L-Lyxonate; Dehydroascorbate; Dehydro-D-arabinono-1,4-lactone; 3-Dehydro-L-gulonate 6-phosphate; L-Gulose; L-Gulose 1-phosphate; GDP-L-gulose; beta-L-Galactose 1-phosphate; L-Galactonate; L-Ascorbate 6-phosphate; D-Galactaro-1,5-lactone; D-Galactaro-1,4-lactone; L-Galactono-1,5-lactone

The pathway described above: Ascorbate and aldarate metabolism - Streptomyces nitrosporeus
KEGG pathway snk00053
Class: Metabolism > Carbohydrate metabolism

Related pathways
* Citrate cycle (TCA cycle); Pentose and glucuronate interconversions; Fructose and mannose metabolism; Amino sugar and nucleotide sugar metabolism; Glyoxylate and dicarboxylate metabolism
